AMP biosynthesis via salvage pathway in Staphylococcus saprophyticus subsp. saprophyticus ATCC 15305 = NCTC 7292

Class: Purine metabolism. Proteins placed by automatic annotation (unreviewed entries).

Sub-pathway: AMP from ADP
Step 1 of 1: adenylate kinase (EC 2.7.4.3). Genes: adk (SSP0684, Q49ZE7)
  AMP + ATP = 2 ADP [RHEA:12973]
